Protein biosynthesis > organelle machinery > mitochondrial ribosome > large ribosomal subunit proteome > component mtRPL24
Oryza sativa ssp. japonica, MapMan bin assignment (PLAZA 5.0)

Identifier: 17.7.1.1.23
Parent bin: Protein biosynthesis > organelle machinery > mitochondrial ribosome > large ribosomal subunit proteome

Genes assigned to this bin (2):
- LOC4349726 (uncharacterized LOC4349726)
- LOC4351443 (uncharacterized LOC4351443)
